Organism: Ferrimonas sediminicola. Proteins placed by automatic annotation (unreviewed entries).

Member: cytochrome-c oxidase (EC 7.1.1.9). Genes: ccoN (FCL40_04645, A0A4U1BHD5), ctaD (FCL40_15495, A0A4V5NUS9)
  4 Fe(II)-[cytochrome c] + O2 + 8 H(+)(in) = 4 Fe(III)-[cytochrome c] + 2 H2O + 4 H(+)(out) [RHEA:11436]
Other members. Genes: ccoP (FCL40_04660, A0A4U1BK32)

Pathway: oxidative phosphorylation (energy metabolism) in Ferrimonas sediminicola.
